EMBL GEMs Marivita hallyeonensis DSM 29431: Murein Recycling
Organism: Marivita hallyeonensis DSM 29431
27 reactions and 19 genes.
The model file names no subsystems; reactions are grouped by the subsystem or pathway that their identifiers have in BiGG, VMH, KEGG or MetaCyc, so a group may be only a fragment of its pathway.

1. Murein D,D-endopeptidase (murein5px4p) (periplasm)
   H2O + Two disacharide linked murein units, pentapeptide crosslinked tetrapeptide (A2pm->D-ala) (middle of chain) -> Two linked disacharide pentapeptide and tetrapeptide murein units (uncrosslinked, middle of chain)  (periplasm)
   Genes: WP_072776320.1 or WP_072778119.1

2. Murein D,D-endopeptidase (murein4px4px4p) (periplasm)
   H2O + Three disacharide linked murein units (tetrapeptide crosslinked tetrapeptide (A2pm->D-ala) & tetrapeptide corsslinked tetrapeptide (A2pm->D-ala)) (middle of chain) -> Three disacharide linked murein units (tetrapeptide crosslinked tetrapeptide (A2pm->D-ala), one uncrosslinked tetrapaptide) (middle of chain)  (periplasm)
   Genes: WP_072776320.1 or WP_072778119.1

3. Murein lytic transglycosylase (murein4px4p4p) (periplasm)
   Three disacharide linked murein units (tetrapeptide crosslinked tetrapeptide (A2pm->D-ala), one uncrosslinked tetrapaptide) (middle of chain) -> N-Acetyl-D-glucosamine(anhydrous)N-Acetylmuramyl-tetrapeptide + Two disacharide linked murein units, tetrapeptide corsslinked tetrapeptide (A2pm->D-ala) (middle of chain)  (periplasm)
   Genes: WP_072777603.1 or WP_072778276.1 or WP_072779642.1 or WP_084066203.1 or WP_084066226.1

4. GlcNAc-anhMurNAc tetrapeptide transport in via proton symport (periplasm)
   N-Acetyl-D-glucosamine(anhydrous)N-Acetylmuramyl-tetrapeptide [periplasm] + H+ [periplasm] -> N-Acetyl-D-glucosamine(anhydrous)N-Acetylmuramyl-tetrapeptide [cytosol] + H+ [cytosol]

5. N-Acetyl-D-glucosamine(anhydrous)N-Acetylmuramyl-tetrapeptide amidase
   N-Acetyl-D-glucosamine(anhydrous)N-Acetylmuramyl-tetrapeptide + H2O -> L-alanine-D-glutamate-meso-2,6-diaminoheptanedioate-D-alanine + N-Acetyl-D-glucosamine(anhydrous)N-Acetylmuramic acid  (cytosol)
   Genes: WP_072777197.1

6. Tetrapeptide L,D-carboxypeptidase
   L-alanine-D-glutamate-meso-2,6-diaminoheptanedioate-D-alanine + H2O -> L-alanine-D-glutamate-meso-2,6-diaminoheptanedioate + D-Alanine  (cytosol)

7. L-alanyl-gamma-D-glutamyl-meso-diaminopimelate hydrolase
   L-alanine-D-glutamate-meso-2,6-diaminoheptanedioate + H2O -> Meso-2,6-Diaminoheptanedioate + L-alanine-D-glutamate  (cytosol)

8. L-alanyl-gamma-glutamate epimerase, EC 5.1.1.20
   L-alanine-D-glutamate <-> L-alanine-L-glutamate  (cytosol)
   Genes: WP_072779682.1

9. L-alanyl-gamma-L-glutamate peptidase, EC 3.4.13.18
   L-alanine-L-glutamate + H2O -> L-Alanine + L-Glutamate  (cytosol)

10. N-Acetyl-D-glucosamine(anhydrous)N-Acetylmuramyl beta -1,4-N-acetylglucosaminidase
   N-Acetyl-D-glucosamine(anhydrous)N-Acetylmuramic acid + H2O -> N-Acetyl-D-glucosamine + 1,6-anhydrous-N-Acetylmuramate  (cytosol)
   Genes: WP_084066138.1

11. N-acetylglucosamine kinase, EC 2.7.1.59
   N-Acetyl-D-glucosamine + ATP -> N-Acetyl-D-glucosamine 6-phosphate + ADP + H+  (cytosol)

12. 1,6-anhydrous-N-Acetylmuramate kinase
   1,6-anhydrous-N-Acetylmuramate + ATP + H2O -> N-acetylmuramate 6-phosphate + ADP + H+  (cytosol)
   Genes: WP_072777146.1

13. N-Acetyl-D-glucosamine(anhydrous)N-Acetylmuramyl-tetrapeptide L,D-carboxypeptidase
   N-Acetyl-D-glucosamine(anhydrous)N-Acetylmuramyl-tetrapeptide + H2O -> D-Alanine + N-Acetyl-D-glucosamine(anhydrous)N-Acetylmuramyl-tripeptide  (cytosol)

14. N-Acetyl-D-glucosamine(anhydrous)N-Acetylmuramyl-tripeptide amidase
   N-Acetyl-D-glucosamine(anhydrous)N-Acetylmuramyl-tripeptide + H2O -> L-alanine-D-glutamate-meso-2,6-diaminoheptanedioate + N-Acetyl-D-glucosamine(anhydrous)N-Acetylmuramic acid  (cytosol)
   Genes: WP_072777197.1

15. N-Acetyl-D-glucosamine(anhydrous)N-Acetylmuramyl-tripeptide beta -1,4-N-acetylglucosaminidase
   N-Acetyl-D-glucosamine(anhydrous)N-Acetylmuramyl-tripeptide + H2O -> N-Acetyl-D-glucosamine + 1,6-anhydrous-N-Acetylmuramyl-tripeptide  (cytosol)
   Genes: WP_084066138.1

16. Anhydrous-N-Acetylmuramyl-tripeptide amidase
   1,6-anhydrous-N-Acetylmuramyl-tripeptide + H2O -> L-alanine-D-glutamate-meso-2,6-diaminoheptanedioate + 1,6-anhydrous-N-Acetylmuramate  (cytosol)
   Genes: WP_072777197.1

17. N-Acetyl-D-glucosamine(anhydrous)N-Acetylmuramyl-tetrapeptide beta -1,4-N-acetylglucosaminidase
   N-Acetyl-D-glucosamine(anhydrous)N-Acetylmuramyl-tetrapeptide + H2O -> N-Acetyl-D-glucosamine + 1,6-anhydrous-N-Acetylmuramyl-tetrapeptide  (cytosol)
   Genes: WP_084066138.1

18. Anhydrous-N-Acetylmuramyl-tetrapeptide amidase
   1,6-anhydrous-N-Acetylmuramyl-tetrapeptide + H2O -> L-alanine-D-glutamate-meso-2,6-diaminoheptanedioate-D-alanine + 1,6-anhydrous-N-Acetylmuramate  (cytosol)
   Genes: WP_072777197.1

19. Murein D,D-endopeptidase (murein4px4p) (periplasm)
   H2O + Two disacharide linked murein units, tetrapeptide corsslinked tetrapeptide (A2pm->D-ala) (middle of chain) -> Two linked disacharide tetrapeptide murein units (uncrosslinked, middle of chain)  (periplasm)
   Genes: WP_072776320.1 or WP_072778119.1

20. Murein lytic transglycosylase (murein4p4p) (periplasm)
   Two linked disacharide tetrapeptide murein units (uncrosslinked, middle of chain) -> 2 N-Acetyl-D-glucosamine(anhydrous)N-Acetylmuramyl-tetrapeptide  (periplasm)
   Genes: WP_072777603.1 or WP_072778276.1 or WP_072779642.1 or WP_084066203.1 or WP_084066226.1

21. Murein L,D-endopeptidase (murein3px3p) (periplasm)
   H2O + Two disacharide linked murein units, tripeptide crosslinked tripeptide (A2pm->A2pm) (middle of chain) -> Two linked disacharide tripeptide murein units (uncrosslinked, middle of chain)  (periplasm)
   Genes: WP_072775789.1 or WP_072777499.1 or WP_072777605.1 or WP_072778391.1 or WP_072778950.1 or WP_072779484.1 or WP_084066294.1

22. Murein lytic transglycosylase (murein3p3p) (periplasm)
   Two linked disacharide tripeptide murein units (uncrosslinked, middle of chain) -> 2 N-Acetyl-D-glucosamine(anhydrous)N-Acetylmuramyl-tripeptide  (periplasm)
   Genes: WP_072777603.1 or WP_072778276.1 or WP_072779642.1 or WP_084066203.1 or WP_084066226.1

23. N-Acetyl-D-glucosamine(anhydrous)N-Acetylmuramyl-tripeptide amidase (periplasm)
   N-Acetyl-D-glucosamine(anhydrous)N-Acetylmuramyl-tripeptide + H2O -> L-alanine-D-glutamate-meso-2,6-diaminoheptanedioate + N-Acetyl-D-glucosamine(anhydrous)N-Acetylmuramic acid  (periplasm)
   Genes: WP_084066152.1

24. Tripeptide (LalaDgluMdap) transport via ABC system (periplasm)
   ATP [cytosol] + H2O [cytosol] + L-alanine-D-glutamate-meso-2,6-diaminoheptanedioate [periplasm] -> L-alanine-D-glutamate-meso-2,6-diaminoheptanedioate [cytosol] + ADP [cytosol] + H+ [cytosol] + Phosphate [cytosol]

25. GlcNAc-anhMurNAc tripeptide transport in via proton symport (periplasm)
   N-Acetyl-D-glucosamine(anhydrous)N-Acetylmuramyl-tripeptide [periplasm] + H+ [periplasm] -> N-Acetyl-D-glucosamine(anhydrous)N-Acetylmuramyl-tripeptide [cytosol] + H+ [cytosol]

26. Murein L,D-endopeptidase (murein5px3p) (periplasm)
   H2O + Two disacharide linked murein units, pentapeptide corsslinked tripeptide (A2pm->A2pm) (middle of chain) -> Two linked disacharide pentapeptide and tripeptide murein units (uncrosslinked, middle of chain)  (periplasm)
   Genes: WP_072775789.1 or WP_072777499.1 or WP_072777605.1 or WP_072778391.1 or WP_072778950.1 or WP_072779484.1 or WP_084066294.1

27. Murein lytic transglycosylase (murein4p3p) (periplasm)
   Two linked disacharide tetrapeptide and tripeptide murein units (uncrosslinked, middle of chain) -> N-Acetyl-D-glucosamine(anhydrous)N-Acetylmuramyl-tripeptide + N-Acetyl-D-glucosamine(anhydrous)N-Acetylmuramyl-tetrapeptide  (periplasm)
   Genes: WP_072777603.1 or WP_072778276.1 or WP_072779642.1 or WP_084066203.1 or WP_084066226.1

Genes: WP_072777197.1, WP_084066152.1, WP_084066138.1, WP_072779682.1, WP_072777146.1, WP_072776320.1, WP_072778119.1, WP_072775789.1, WP_072777499.1, WP_072777605.1, WP_072778391.1, WP_072778950.1, WP_072779484.1, WP_084066294.1, WP_072777603.1, WP_072778276.1, WP_072779642.1, WP_084066203.1, WP_084066226.1